Glycine biosynthesis in Alcanivorax hongdengensis A-11-3

Class: Amino-acid biosynthesis. Proteins placed by automatic annotation (unreviewed entries).

Sub-pathway: glycine from L-serine
Step 1 of 1: glycine hydroxymethyltransferase (EC 2.1.2.1). Genes: glyA (A11A3_00385, L0WJB3)
  (6R)-5,10-methylene-5,6,7,8-tetrahydrofolate + glycine + H2O = (6S)-5,6,7,8-tetrahydrofolate + L-serine [RHEA:15481]
